UMP biosynthesis via salvage pathway in Leptobacterium flavescens

Class: Pyrimidine metabolism. Proteins placed by automatic annotation (unreviewed entries).

Sub-pathway: UMP from uridine
Step 1 of 1: uridine/cytidine kinase (EC 2.7.1.48). Genes: GWK08_01605 (A0A6P0UFT8)
  uridine + ATP = UMP + ADP + H(+) [RHEA:16825]
  cytidine + ATP = CMP + ADP + H(+) [RHEA:24674]
